Disease: congenital contractural arachnodactyly
Species: Mus musculus
Database: Rat Genome Database disease ontology annotations
Description: A distal arthrogryposis characterized by contractures, arachnodactyly, scoliosis, and crumpled ears that has material basis in heterozygous mutation in the FBN2 gene on chromosome 5q23.3.
Identifier: DOID:0111595
Synonyms: Beals-Hecht syndrome; Beals syndrome; CCA; contractural arachnodactyly, Beals type; DA9; distal arthrogryposis type 9
Parent terms: is a distal arthrogryposis; is a autosomal dominant disease; is a physical disorder; is a Arachnodactyly; is a Contracture
Evidence codes: ISO sequence orthology

Genes annotated directly (2):
- Fbn1 (fibrillin 1): ISO from ClinVar PMID:25741868
- Fbn2 (fibrillin 2): ISO from CTD; ISO from OMIM; ISO from ClinVar PMID:10612827; 2 more
